Organism: Humulus lupulus var. lupulus

Inferred computationally, by protein orthology, from the curated rice pathway; names of forms and residue numbers follow that pathway's proteins.

Steps (the source gives no order; links and order are inferred where one step's product is used by another):

Step 1: NPR1/NH1 activated by SA and Cu2+
Equation: Cu2+ + ST + Homologues of OsNH1/NPR1 like (OS01G0194300) => activated NPR1/NH1
Compartment: cytosol
Where:
  ST = salicylate
  Homologues of OsNH1/NPR1 like (OS01G0194300) = any of HUMLU_pri_000701F.g14.t1, HUMLU_pri_000524F.g8.t1
  activated NPR1/NH1 = complex of Cu2+, ST, Homologues of OsNH1/NPR1 like (OS01G0194300)
Next: step 2

Step 2: Nuclear uptake of activated NPR1/NH1
Equation: activated NPR1/NH1 [cytosol] => activated NPR1/NH1 [nucleoplasm]
Next: step 3

Step 3: TGA2/4 like binds activated NPR1/NH1
Equation: activated NPR1/NH1 + TGA2/4 like => TGA/activated NPR1
Compartment: nucleoplasm
Where:
  TGA2/4 like = any of Homologues of OS03G0318600, HUMLU_pri_002864F.g4.t2
  Homologues of OS03G0318600 = any of HUMLU_pri_000691F.g7.t1, HUMLU_pri_001874F.g14.t1, HUMLU_pri_000757F.g14.t3
  TGA/activated NPR1 = complex of activated NPR1/NH1, TGA2/4 like

Step 4: Cu2+ Salicylic acid activate NPR3/NPR4
Equation: NPR3 like/NPR4 like + Cu2+ + ST => activated NPR3/NPR4
Compartment: cytosol
Where:
  NPR3 like/NPR4 like = any of HUMLU_pri_000802F.g24.t3, HUMLU_pri_000121F.g3.t2
  activated NPR3/NPR4 = complex of Cu2+, ST, NPR3 like/NPR4 like
Next: step 5

Step 5: Proteasomal degradation of OsNH1/NPR1 like
Inputs: Homologues of OsNH1/NPR1 like (OS01G0194300)
Compartment: cytosol
Positive regulators: activated NPR3/NPR4

Step 6: Transcription of JAZ8 like
Outputs: JAZ8 like
Compartment: nucleoplasm
Where:
  JAZ8 like = any of Homologues of JAZ (Os03g0180800), Homologues of JAZ1 like (LOC_Os03g28940)
  Homologues of JAZ (Os03g0180800) = any of HUMLU_pri_003855F.g19.t4, HUMLU_pri_000848F.g64.t1, HUMLU_pri_000119F.g16.t1, HUMLU_pri_001270F.g22.t1
  Homologues of JAZ1 like (LOC_Os03g28940) = any of HUMLU_pri_001055F.g7.t2, HUMLU_pri_004473F.g1.t1, HUMLU_pri_005256F.g3.t1

Step 7: Transcription of OSNAC4
Outputs: Homologues of OsNAC4 (Os01g0816100)
Compartment: nucleoplasm
Positive regulators: Phosphorylated WRKY 45
Where:
  Homologues of OsNAC4 (Os01g0816100) = any of HUMLU_pri_000703F.g3.t1, HUMLU_pri_000842F.g38.t1

Step 8: Homologous recombiantion DNA repair (RAD51)
Equation: Homologues of RAD51 (Os12g0497300) + DNA breakage => Homologous recombination/ DNA repair
Compartment: nucleoplasm
Positive regulators: salicylate
Where:
  Homologues of RAD51 (Os12g0497300) = any of HUMLU_pri_003026F.g13.t2, HUMLU_pri_007525F.g12.t2

Participating genes (19): HUMLU_pri_000119F.g16.t1, HUMLU_pri_000121F.g3.t2, HUMLU_pri_000524F.g8.t1, HUMLU_pri_000691F.g7.t1, HUMLU_pri_000701F.g14.t1, HUMLU_pri_000703F.g3.t1, HUMLU_pri_000757F.g14.t3, HUMLU_pri_000802F.g24.t3, HUMLU_pri_000842F.g38.t1, HUMLU_pri_000848F.g64.t1, HUMLU_pri_001055F.g7.t2, HUMLU_pri_001270F.g22.t1, HUMLU_pri_001874F.g14.t1, HUMLU_pri_002864F.g4.t2, HUMLU_pri_003026F.g13.t2, HUMLU_pri_003855F.g19.t4, HUMLU_pri_004473F.g1.t1, HUMLU_pri_005256F.g3.t1, HUMLU_pri_007525F.g12.t2

These steps make up the pathway: Salicylic acid signaling
Plant Reactome R-HLP-6788019

Part of: Hormone signaling, transport, and metabolism